Cupriavidus necator G27

Carbohydrate-active enzymes of this genome, by CAZy family (locus or protein name [GenBank protein]).
Taxonomy ID: 106590
Lineage: cellular organisms; Bacteria; Pseudomonadati; Pseudomonadota; Betaproteobacteria; Burkholderiales; Burkholderiaceae; Cupriavidus
Glycoside Hydrolases (GH) in 28 proteins; GlycosylTransferases (GT) in 50 proteins; Carbohydrate Esterases (CE) in 6 proteins; Carbohydrate-Binding Modules (CBM) in 8 proteins

GH2 (1): BJDGHH_19060 [XYI46542.1]
GH3 (1): BJDGHH_12920 (NagZ) [XYI45346.1]
GH13 (3): BJDGHH_27000 (TreY) [XYI48111.1]; BJDGHH_26965 (AmyA) [XYI48104.1]; BJDGHH_26970 (TreS) [XYI48105.1]
GH15 (1): BJDGHH_02160 (Sga1) [XYI43253.1]
GH23 (7): BJDGHH_14470 [XYI45652.1]; BJDGHH_12520 (MltF) [XYI45272.1]; BJDGHH_01260 (MltE) [XYI43076.1]; BJDGHH_16395 (MltE) [XYI46033.1]; BJDGHH_03540 (MltF) [XYI43525.1]; BJDGHH_05015 (MltE) [XYI43814.1]; BJDGHH_13495 (MltE) [XYI45460.1]
GH37 (1): BJDGHH_29655 (TreF) [XYI48639.1]
GH73 (1): BJDGHH_20355 (FlgJ) [XYI46795.1]
GH77 (1): BJDGHH_26985 (MalQ) [XYI48108.1]
GH102 (1): BJDGHH_16755 (MltA) [XYI46099.1]
GH103 (1): BJDGHH_04075 (MltB) [XYI43630.1]
GH104 (1): BJDGHH_25725 [XYI47858.1]
GH114 (1): BJDGHH_17005 [XYI46149.1]
GH166+CE21 (1): BJDGHH_30200 [XYI48748.1]
GH186 (2): BJDGHH_25305 (MdoG) [XYI47774.1]; BJDGHH_27790 [XYI48267.1]
GHnc (2): BJDGHH_34120 [XYI49525.1]; BJDGHH_34110 [XYI49523.1]
GT1 (1): BJDGHH_00490 (YjiC) [XYI42922.1]
GT2 (11): BJDGHH_09410 [XYI44669.1]; BJDGHH_14650 [XYI45687.1]; BJDGHH_27475 (WcaA) [XYI48204.1]; BJDGHH_09415 [XYI44670.1]; BJDGHH_04565 (WcaA) [XYI43728.1]; BJDGHH_30015 (HpnB) [XYI48711.1]; BJDGHH_19180 (WcaE) [XYI46566.1]; BJDGHH_25310 (MdoH) [XYI47775.1]; BJDGHH_03650 (WcaA) [XYI43547.1]; BJDGHH_23005 (BcsA) [XYI47317.1]; BJDGHH_27375 (WcaA) [XYI48184.1]
GT4 (13): BJDGHH_14665 [XYI45690.1]; BJDGHH_19125 [XYI46555.1]; BJDGHH_09425 [XYI44672.1]; BJDGHH_14625 [XYI45682.1]; BJDGHH_14615 [XYI45680.1]; BJDGHH_14670 [XYI45691.1]; BJDGHH_14590 (RfaB) [XYI45675.1]; BJDGHH_30175 (PelF) [XYI48743.1]; BJDGHH_19105 [XYI46551.1]; BJDGHH_05205 (MgtA) [XYI43850.1]; BJDGHH_04560 (RfaB) [XYI43727.1]; BJDGHH_20495 (SenB) [XYI46823.1]; BJDGHH_09420 [XYI44671.1]
GT4+GT4 (1): BJDGHH_14685 [XYI45694.1]
GT9 (3): BJDGHH_14600 (WaaC) [XYI45677.1]; BJDGHH_02825 (WaaF) [XYI43382.1]; BJDGHH_04580 (WaaC) [XYI43731.1]
GT19 (1): BJDGHH_10350 (LpxB) [XYI44857.1]
GT20 (1): BJDGHH_02165 (OtsA) [XYI43254.1]
GT21 (1): BJDGHH_30035 (HpnI) [XYI48715.1]
GT25 (1): BJDGHH_04570 [XYI43729.1]
GT28 (1): BJDGHH_16545 (MurG) [XYI46062.1]
GT30 (1): BJDGHH_14595 (WaaA) [XYI45676.1]
GT35 (1): BJDGHH_26990 (GlgP) [XYI48109.1]
GT51 (7): BJDGHH_03350 (MrcA) [XYI43487.1]; BJDGHH_17405 (MrcA) [XYI46226.1]; BJDGHH_15990 (MtgA) [XYI45953.1]; BJDGHH_29325 (MrcA) [XYI48574.1]; BJDGHH_29020 (MrcA) [XYI48513.1]; BJDGHH_29920 (MrcA) [XYI48692.1]; BJDGHH_18600 (PbpC) [XYI46451.1]
GT83 (2): BJDGHH_07190 [XYI44238.1]; BJDGHH_27360 (ArnT) [XYI48181.1]
GT104 (1): BJDGHH_12910 (EarP) [XYI45344.1]
GT119 (2): BJDGHH_16550 (FtsW) [XYI46063.1]; BJDGHH_00595 (RodA) [XYI42943.1]
GT121 (2): BJDGHH_14585 [XYI45674.1]; BJDGHH_02785 (RfaL) [XYI43374.1]
CE4 (3): BJDGHH_27510 (Cda1) [XYI48211.1]; BJDGHH_31575 [XYI49022.1]; BJDGHH_05095 [XYI43829.1]
CE9 (1): BJDGHH_01595 (NagA) [XYI43142.1]
CE11 (1): BJDGHH_16510 (LpxC) [XYI46055.1]
CBM48+GH13 (3): BJDGHH_26995 (TreZ) [XYI48110.1]; BJDGHH_26980 (GlgX) [XYI48107.1]; BJDGHH_26975 (GlgB) [XYI48106.1]
CBM50 (5): BJDGHH_05265 (LysM) [XYI43862.1]; BJDGHH_18735 (XkdP) [XYI46477.1]; BJDGHH_12050 [XYI45187.1]; BJDGHH_05905 [XYI43988.1]; BJDGHH_30160 (FecR) [XYI48740.1]